A KEGG organism pathway
Organism: Otolemur garnettii (small-eared galago) (Eukaryotes > Animals > Mammals > Primates)
Genes are placed on KEGG's reference pathway by orthology. The organism may not use every step.

Interactions and regulation (reference wiring, genes placed by orthology):
  PRNP changes state to PRNP.
  PRNP binds NCAM2/NCAM1 and LAMC1.
  PRNP activates STIP1 and FYN.
  PRNP indirectly activates SOD1/100957400 [SOD1]/100952149 [SOD1].
  PRNP indirectly inhibits BAX.
  STIP1 activates 3',5'-Cyclic AMP.
  3',5'-Cyclic AMP activates PRKACA/PRKACB.
  PRNP binds HSPA5.
  Calcium cation activates PPP3CC group (PPP3CC, PPP3CA, PPP3CB, PPP3R2, PPP3R1).
  PPP3CC group activates BAD by dephosphorylation.
  PRNP inhibits HSPA5.
  PRNP indirectly activates RYR1/RYR2/RYR3 and ITPR1/ITPR2/ITPR3.
  HSPA5 inhibits EIF2AK3.
  EIF2AK3 activates EIF2S1.
  EIF2S1 activates ATF4.
  ATF4 induces expression of DDIT3.
  100954053 [CASP12] activates CASP3.
  PRNP inhibits CACNA1B group (CACNA1B, CACNA1C, CACNA1D, CACNA1F, CACNA1S).
  PRNP inhibits the complex of PSMA6 group (PSMA6, PSMA2, PSMA4, PSMA8, PSMA7, PSMA5, PSMA1, PSMA3, PSMB6, PSMB7, PSMB3, PSMB2, PSMB5, PSMB1, PSMB4, 105886609 [PSMB3], 100964077 [PSMB3]) + PSMC2 group (PSMC2, PSMC1, PSMC4, PSMC6, PSMC3, PSMC5, PSMD2, PSMD1, PSMD3, PSMD9, PSMD12, PSMD11, PSMD6, PSMD7, PSMD13, PSMD4, PSMD14, PSMD8, ADRM1, SEM1, 100944801 [PSMC1], 100955990 [PSMD7]).
  APAF1 activates CASP9.
  CASP9 activates CASP3.
  100952744 [CYC] group (100952744 [CYC], 100946237 [CYC], 100961637 [CYC], 100951508 [CYC]) activates CASP9.
  PRNP changes state to PRNP.
  PRNP changes state to PRNP.
  PRNP indirectly activates NOTCH1.
  PRNP activates CAV1/CAV2/CAV3.
  CAV1/CAV2/CAV3 activates FYN.
  FYN activates PIK3CB group (PIK3CB, PIK3CD, PIK3CA, PIK3R2, PIK3R3, PIK3R1).
  PIK3CB group activates PRKCD.
  PRKCD activates the complex of CYBB + 100958549 [CYBA] + NCF1 + NCF2 + RAC1/RAC2 + NCF4.
  The complex of CYBB + 100958549 [CYBA] + NCF1 + NCF2 + RAC1/RAC2 + NCF4 activates MAPK1/MAPK3.
  The complex of CYBB + 100958549 [CYBA] + NCF1 + NCF2 + RAC1/RAC2 + NCF4 activates Hydrogen peroxide/Superoxide.
  MAPK1/MAPK3 activates CREB1 group (CREB1, ATF2, ATF4, CREB3L4, CREB3L2, CREB3, CREB3L1, CREB3L3, CREB5, ATF6B).
  CREB1 group induces expression of EGR1.
  EGR1 induces expression of CCL5.
  PRNP activates GSK3B and CSNK2A1/CSNK2A2.
  CSNK2A1/CSNK2A2 inhibits KIF5A group (KIF5A, KIF5C, KIF5B, KLC4, KLC2, KLC3, KLC1) by phosphorylation.
  GSK3B inhibits KIF5A group by phosphorylation.

Genes:
  PRNP (100959325): major prion protein [K05634]
  NCAM2 (100950780): neural cell adhesion molecule 2 isoform X1 [K06491]
  NCAM1 (100966590): neural cell adhesion molecule 1 isoform X1 [K06491]
  LAMC1 (100953638): laminin subunit gamma-1 [K05635]
  100957400: superoxide dismutase [Cu-Zn]-like [K04565; EC 1.15.1.1]
  SOD1 (100948748): superoxide dismutase [Cu-Zn] [K04565; EC 1.15.1.1]
  100952149: superoxide dismutase [Cu-Zn]-like [K04565; EC 1.15.1.1]
  STIP1 (100961044): stress-induced-phosphoprotein 1 [K09553]
  PRKACA (100964083): cAMP-dependent protein kinase catalytic subunit alpha isoform X1 [K04345; EC 2.7.11.11]
  PRKACB (100966533): cAMP-dependent protein kinase catalytic subunit beta isoform X1 [K04345; EC 2.7.11.11]
  BAX (100957285): apoptosis regulator BAX [K02159]
  FYN (100954541): tyrosine-protein kinase Fyn isoform X1 [K05703; EC 2.7.10.2]
  GRIN1 (100963635): glutamate receptor ionotropic, NMDA 1 isoform X2 [K05208]
  GRIN2A (100943201): glutamate receptor ionotropic, NMDA 2A isoform X1 [K05209]
  GRIN2B (100966817): glutamate receptor ionotropic, NMDA 2B [K05210]
  GRIN2C (100955117): glutamate receptor ionotropic, NMDA 2C [K05211]
  GRIN2D (100962947): glutamate receptor ionotropic, NMDA 2D [K05212]
  GRIN3A (100959828): glutamate receptor ionotropic, NMDA 3A [K05213]
  GRIN3B (100962049): glutamate receptor ionotropic, NMDA 3B [K05214]
  CACNA1B (100957337): voltage-dependent N-type calcium channel subunit alpha-1B [K04849]
  CACNA1C (100964267): voltage-dependent L-type calcium channel subunit alpha-1C [K04850]
  CACNA1D (100953767): voltage-dependent L-type calcium channel subunit alpha-1D isoform X2 [K04851]
  CACNA1F (100962519): voltage-dependent L-type calcium channel subunit alpha-1F isoform X1 [K04853]
  CACNA1S (100962683): LOW QUALITY PROTEIN: voltage-dependent L-type calcium channel subunit alpha-1S [K04857]
  HSPA5 (100946481): 78 kDa glucose-regulated protein [K09490; EC 5.6.1.10]
  EIF2AK3 (100945512): eukaryotic translation initiation factor 2-alpha kinase 3 isoform X1 [K08860; EC 2.7.11.1]
  EIF2S1 (100966174): eukaryotic translation initiation factor 2 subunit 1 [K03237]
  ATF4 (100940993): cyclic AMP-dependent transcription factor ATF-4 [K04374]
  DDIT3 (100956595): DNA damage-inducible transcript 3 protein [K04452]
  RYR1 (100962804): ryanodine receptor 1 isoform X1 [K04961]
  RYR2 (100962105): ryanodine receptor 2 [K04962]
  RYR3 (100956289): ryanodine receptor 3 [K04963]
  ITPR1 (100964437): inositol 1,4,5-trisphosphate receptor type 1 isoform X1 [K04958]
  ITPR2 (100954512): inositol 1,4,5-trisphosphate receptor type 2 [K04959]
  ITPR3 (100942290): inositol 1,4,5-trisphosphate receptor type 3 [K04960]
  100954053: caspase 12 [K04741; EC 3.4.22.-]
  PPP3CC (100961754): serine/threonine-protein phosphatase 2B catalytic subunit gamma isoform isoform X1 [K04348; EC 3.1.3.16]
  PPP3CA (100961025): serine/threonine-protein phosphatase 2B catalytic subunit alpha isoform [K04348; EC 3.1.3.16]
  PPP3CB (100945846): serine/threonine-protein phosphatase 2B catalytic subunit beta isoform isoform X2 [K04348; EC 3.1.3.16]
  PPP3R2 (105886540): calcineurin subunit B type 2 [K06268]
  PPP3R1 (105887331): calcineurin subunit B type 1 [K06268]
  BAD (100962306): bcl2-associated agonist of cell death [K02158]
  VDAC1 (100948868): voltage-dependent anion-selective channel protein 1 [K05862]
  VDAC2 (100962937): voltage-dependent anion-selective channel protein 2 isoform X1 [K15040]
  VDAC3 (100945532): voltage-dependent anion-selective channel protein 3 [K15041]
  SLC25A5 (100942104): ADP/ATP translocase 2 [K05863]
  SLC25A4 (100959761): ADP/ATP translocase 1 [K05863]
  SLC25A6 (100958276): ADP/ATP translocase 3 [K05863]
  SLC25A31 (100945918): ADP/ATP translocase 4 [K05863]
  PPIF (100960533): peptidyl-prolyl cis-trans isomerase F, mitochondrial [K09565; EC 5.2.1.8]
  APAF1 (100959812): apoptotic protease-activating factor 1 [K02084]
  100952744: cytochrome c [K08738]
  100946237: cytochrome c [K08738]
  100961637: cytochrome c [K08738]
  100951508: cytochrome c [K08738]
  CASP9 (100957904): caspase-9 isoform X1 [K04399; EC 3.4.22.62]
  CASP3 (100961435): caspase-3 [K02187; EC 3.4.22.56]
  MCU (100950265): calcium uniporter protein, mitochondrial isoform X1 [K20858]
  NDUFV1 (100964599): NADH dehydrogenase [ubiquinone] flavoprotein 1, mitochondrial [K03942; EC 7.1.1.2]
  NDUFV2 (100942143): NADH dehydrogenase [ubiquinone] flavoprotein 2, mitochondrial [K03943; EC 7.1.1.2]
  NDUFV3 (100966177): NADH dehydrogenase [ubiquinone] flavoprotein 3, mitochondrial [K03944]
  111722776: NADH dehydrogenase [ubiquinone] 1 alpha subcomplex subunit 1-like [K03945]
  111723421: NADH dehydrogenase [ubiquinone] 1 alpha subcomplex subunit 1-like [K03945]
  111724308: NADH dehydrogenase [ubiquinone] 1 alpha subcomplex subunit 1-like [K03945]
  111725086: NADH dehydrogenase [ubiquinone] 1 alpha subcomplex subunit 1-like [K03945]
  NDUFA1 (111727526): NADH dehydrogenase [ubiquinone] 1 alpha subcomplex subunit 1 [K03945]
  NDUFA2 (100952131): NADH dehydrogenase [ubiquinone] 1 alpha subcomplex subunit 2 [K03946]
  NDUFA3 (105888171): NADH dehydrogenase [ubiquinone] 1 alpha subcomplex subunit 3 [K03947]
  111722661: cytochrome c oxidase subunit NDUFA4-like [K03948]
  COXFA4L2 (100951984): NADH dehydrogenase [ubiquinone] 1 alpha subcomplex subunit 4-like 2 [K03948]
  COXFA4 (100940452): cytochrome c oxidase subunit NDUFA4 [K03948]
  100946430: NADH dehydrogenase [ubiquinone] 1 alpha subcomplex subunit 5 [K03949]
  NDUFA5 (100940934): NADH dehydrogenase [ubiquinone] 1 alpha subcomplex subunit 5 [K03949]
  NDUFA6 (100953933): NADH dehydrogenase [ubiquinone] 1 alpha subcomplex subunit 6 [K03950]
  NDUFA7 (105887348): NADH dehydrogenase [ubiquinone] 1 alpha subcomplex subunit 7 [K03951]
  NDUFA8 (100962441): NADH dehydrogenase [ubiquinone] 1 alpha subcomplex subunit 8 [K03952]
  NDUFA9 (100960301): NADH dehydrogenase [ubiquinone] 1 alpha subcomplex subunit 9, mitochondrial [K03953]
  NDUFA10 (100942336): NADH dehydrogenase [ubiquinone] 1 alpha subcomplex subunit 10, mitochondrial isoform X2 [K03954]
  NDUFAB1 (100942324): acyl carrier protein, mitochondrial [K03955]
  NDUFA11 (100940967): NADH dehydrogenase [ubiquinone] 1 alpha subcomplex subunit 11 [K03956]
  NDUFA12 (100941628): NADH dehydrogenase [ubiquinone] 1 alpha subcomplex subunit 12 [K11352]
  NDUFA13 (100941484): NADH dehydrogenase [ubiquinone] 1 alpha subcomplex subunit 13 [K11353]
  NDUFB1 (105886827): LOW QUALITY PROTEIN: NADH dehydrogenase [ubiquinone] 1 beta subcomplex subunit 1 [K03957]
  NDUFB2 (100943147): NADH dehydrogenase [ubiquinone] 1 beta subcomplex subunit 2, mitochondrial [K03958]
  NDUFB3 (100950170): NADH dehydrogenase [ubiquinone] 1 beta subcomplex subunit 3 [K03959]
  NDUFB4 (100951164): NADH dehydrogenase [ubiquinone] 1 beta subcomplex subunit 4 [K03960]
  NDUFB5 (100952107): NADH dehydrogenase [ubiquinone] 1 beta subcomplex subunit 5, mitochondrial [K03961]
  NDUFB6 (100964200): NADH dehydrogenase [ubiquinone] 1 beta subcomplex subunit 6 [K03962]
  NDUFB7 (100961354): NADH dehydrogenase [ubiquinone] 1 beta subcomplex subunit 7 [K03963]
  NDUFB8 (100947647): NADH dehydrogenase [ubiquinone] 1 beta subcomplex subunit 8, mitochondrial [K03964]
  NDUFB9 (100956958): NADH dehydrogenase [ubiquinone] 1 beta subcomplex subunit 9 isoform X2 [K03965]
  NDUFB10 (100954930): NADH dehydrogenase [ubiquinone] 1 beta subcomplex subunit 10 [K03966]
  NDUFB11 (100951085): NADH dehydrogenase [ubiquinone] 1 beta subcomplex subunit 11, mitochondrial isoform X2 [K11351]
  100952930: NADH dehydrogenase [ubiquinone] 1 beta subcomplex subunit 11, mitochondrial-like [K11351]
  NDUFS1 (100940365): NADH-ubiquinone oxidoreductase 75 kDa subunit, mitochondrial [K03934; EC 7.1.1.2]
  NDUFS2 (100949204): NADH dehydrogenase [ubiquinone] iron-sulfur protein 2, mitochondrial [K03935; EC 7.1.1.2]
  NDUFS3 (100941289): NADH dehydrogenase [ubiquinone] iron-sulfur protein 3, mitochondrial [K03936; EC 7.1.1.2]
  NDUFS4 (100948568): NADH dehydrogenase [ubiquinone] iron-sulfur protein 4, mitochondrial [K03937]
  NDUFS5 (100948138): NADH dehydrogenase [ubiquinone] iron-sulfur protein 5 [K03938]
  NDUFS6 (100966743): NADH dehydrogenase [ubiquinone] iron-sulfur protein 6, mitochondrial [K03939]
  NDUFS7 (100965387): NADH dehydrogenase [ubiquinone] iron-sulfur protein 7, mitochondrial isoform X2 [K03940; EC 7.1.1.2]
  NDUFS8 (100962918): NADH dehydrogenase [ubiquinone] iron-sulfur protein 8, mitochondrial [K03941; EC 7.1.1.2]
  NDUFC1 (100944722): NADH dehydrogenase [ubiquinone] 1 subunit C1, mitochondrial [K03967]
  NDUFC2 (100948336): NADH dehydrogenase [ubiquinone] 1 subunit C2 [K03968]
  SDHA (100962647): succinate dehydrogenase [ubiquinone] flavoprotein subunit, mitochondrial isoform X2 [K00234; EC 1.3.5.1]
  SDHB (100965354): succinate dehydrogenase [ubiquinone] iron-sulfur subunit, mitochondrial [K00235; EC 1.3.5.1]
  SDHC (100960137): succinate dehydrogenase cytochrome b560 subunit, mitochondrial [K00236]
  SDHD (100963755): succinate dehydrogenase [ubiquinone] cytochrome b small subunit, mitochondrial [K00237]
  100949704: cytochrome b-c1 complex subunit Rieske, mitochondrial [K00411; EC 7.1.1.8]
  100953005: cytochrome c1, heme protein, mitochondrial [K00413]
  100947724: cytochrome b-c1 complex subunit 1, mitochondrial isoform X2 [K00414]
  100962593: cytochrome b-c1 complex subunit 2, mitochondrial isoform X1 [K00415]
  100954158: cytochrome b-c1 complex subunit 6, mitochondrial isoform X1 [K00416]
  100941812: cytochrome b-c1 complex subunit 7 [K00417]
  100951496: cytochrome b-c1 complex subunit 8 isoform X1 [K00418]
  100950415: cytochrome b-c1 complex subunit 9 [K00419]
  100966663: cytochrome b-c1 complex subunit 10 [K00420]
  100964630: cytochrome c oxidase subunit 4 isoform 1, mitochondrial [K02263]
  100944697: cytochrome c oxidase subunit 4 isoform 2, mitochondrial [K02263]
  100952759: cytochrome c oxidase subunit 5A, mitochondrial-like [K02264]
  100948614: cytochrome c oxidase subunit 5A, mitochondrial-like [K02264]
  100950124: cytochrome c oxidase subunit 5A, mitochondrial-like [K02264]
  100957909: cytochrome c oxidase subunit 5A, mitochondrial [K02264]
  100956638: cytochrome c oxidase subunit 5B, mitochondrial [K02265]
  100949799: cytochrome c oxidase subunit 6A1, mitochondrial [K02266]
  100941254: cytochrome c oxidase subunit 6A1, mitochondrial [K02266]
  100949257: cytochrome c oxidase subunit 6A2, mitochondrial [K02266]
  100955357: cytochrome c oxidase subunit 6B1 [K02267]
  100960658: cytochrome c oxidase subunit 6B2 isoform X1 [K02267]
  111723020: cytochrome c oxidase subunit 6C-like [K02268]
  111723144: cytochrome c oxidase subunit 6C-like [K02268]
  111723145: cytochrome c oxidase subunit 6C-like [K02268]
  111723601: cytochrome c oxidase subunit 6C-like [K02268]
  111723999: cytochrome c oxidase subunit 6C-like [K02268]
  111724013: cytochrome c oxidase subunit 6C-like [K02268]
  111724125: cytochrome c oxidase subunit 6C-like [K02268]
  111724293: cytochrome c oxidase subunit 6C-like [K02268]
  111724885: cytochrome c oxidase subunit 6C-like [K02268]
  111725589: cytochrome c oxidase subunit 6C-like [K02268]
  111726159: cytochrome c oxidase subunit 6C [K02268]
  111726612: cytochrome c oxidase subunit 6C-like [K02268]
  111726804: cytochrome c oxidase subunit 6C-like [K02268]
  111726988: cytochrome c oxidase subunit 6C-like [K02268]
  111727107: cytochrome c oxidase subunit 6C-like [K02268]
  111727402: cytochrome c oxidase subunit 6C-like [K02268]
  111727426: cytochrome c oxidase subunit 6C-like [K02268]
  111727441: cytochrome c oxidase subunit 6C-like [K02268]
  111728416: cytochrome c oxidase subunit 6C-like [K02268]
  111728417: cytochrome c oxidase subunit 6C-like [K02268]
  100963028: cytochrome c oxidase subunit 6C [K02268]
  100954120: cytochrome c oxidase subunit 7A1, mitochondrial [K02270]
  100957462: cytochrome c oxidase subunit 7A2, mitochondrial [K02270]
  100951390: cytochrome c oxidase subunit 7A-related protein, mitochondrial [K02270]
  100960094: cytochrome c oxidase subunit 7A2, mitochondrial [K02270]
  COX7A2L (100962771): cytochrome c oxidase subunit 7A-related protein, mitochondrial [K02270]
  100951826: cytochrome c oxidase subunit 7B, mitochondrial [K02271]
  100965534: cytochrome c oxidase subunit 7B2, mitochondrial [K02271]
  100958320: cytochrome c oxidase subunit 7B, mitochondrial [K02271]
  100953844: cytochrome c oxidase subunit 7B, mitochondrial [K02271]
  111723928: LOW QUALITY PROTEIN: cytochrome c oxidase subunit 7C, mitochondrial [K02272]
  111728562: cytochrome c oxidase subunit 7C, mitochondrial [K02272]
  111728090: cytochrome c oxidase subunit 8A, mitochondrial [K02273]
  ATP5F1A (100944367): ATP synthase subunit alpha, mitochondrial [K02132]
  ATP5F1B (100945994): ATP synthase subunit beta, mitochondrial [K02133; EC 7.1.2.2]
  ATP5F1C (100962241): ATP synthase subunit gamma, mitochondrial [K02136]
  ATP5F1D (100964453): ATP synthase subunit delta, mitochondrial [K02134]
  ATP5F1E (100942284): ATP synthase subunit epsilon, mitochondrial [K02135]
  ATP5PB (100963316): ATP synthase F(0) complex subunit B1, mitochondrial [K02127]
  ATP5MC1 (100945127): ATP synthase F(0) complex subunit C1, mitochondrial [K02128]
  ATP5MC2 (100953993): ATP synthase F(0) complex subunit C2, mitochondrial [K02128]
  ATP5MC3 (100966365): ATP synthase F(0) complex subunit C3, mitochondrial [K02128]
  ATP5PD (100951333): ATP synthase subunit d, mitochondrial [K02138]
  100955222: ATP synthase subunit d, mitochondrial [K02138]
  ATP5PO (105887731): ATP synthase subunit O, mitochondrial [K02137]
  PSMA6 (100948313): proteasome subunit alpha type-6 [K02730; EC 3.4.25.1]
  PSMA2 (100948751): proteasome subunit alpha type-2 isoform X2 [K02726; EC 3.4.25.1]
  PSMA4 (100941101): proteasome subunit alpha type-4 [K02728; EC 3.4.25.1]
  PSMA8 (100952583): proteasome subunit alpha type-7-like isoform X1 [K02731; EC 3.4.25.1]
  PSMA7 (100945247): proteasome subunit alpha type-7 [K02731; EC 3.4.25.1]
  PSMA5 (100947299): proteasome subunit alpha type-5 [K02729; EC 3.4.25.1]
  PSMA1 (100960814): proteasome subunit alpha type-1 [K02725; EC 3.4.25.1]
  PSMA3 (100960922): proteasome subunit alpha type-3 [K02727; EC 3.4.25.1]
  PSMB6 (100956915): proteasome subunit beta type-6 [K02738; EC 3.4.25.1]
  PSMB7 (100943621): proteasome subunit beta type-7 [K02739; EC 3.4.25.1]
  105886609: proteasome subunit beta type-3 [K02735; EC 3.4.25.1]
  PSMB3 (100941738): proteasome subunit beta type-3 [K02735; EC 3.4.25.1]
  100964077: LOW QUALITY PROTEIN: proteasome subunit beta type-3-like [K02735; EC 3.4.25.1]
  PSMB2 (100953758): proteasome subunit beta type-2 [K02734; EC 3.4.25.1]
  PSMB5 (100960749): proteasome subunit beta type-5 [K02737; EC 3.4.25.1]
  PSMB1 (100959032): proteasome subunit beta type-1 [K02732; EC 3.4.25.1]
  PSMB4 (100942655): proteasome subunit beta type-4 [K02736; EC 3.4.25.1]
  PSMC2 (100957481): 26S proteasome regulatory subunit 7 [K03061]
  100944801: LOW QUALITY PROTEIN: 26S proteasome regulatory subunit 4-like [K03062]
  PSMC1 (100963717): LOW QUALITY PROTEIN: 26S proteasome regulatory subunit 4 [K03062]
  PSMC4 (100961600): 26S proteasome regulatory subunit 6B [K03063]
  PSMC6 (100963843): 26S proteasome regulatory subunit 10B [K03064]
  PSMC3 (100965975): 26S proteasome regulatory subunit 6A [K03065]
  PSMC5 (100943523): 26S proteasome regulatory subunit 8 isoform X2 [K03066]
  PSMD2 (100945869): 26S proteasome non-ATPase regulatory subunit 2 [K03028]
  PSMD1 (100965008): LOW QUALITY PROTEIN: 26S proteasome non-ATPase regulatory subunit 1 [K03032]
  PSMD3 (100952064): 26S proteasome non-ATPase regulatory subunit 3 [K03033]
  PSMD9 (100961345): 26S proteasome non-ATPase regulatory subunit 9 isoform X1 [K06693]
  PSMD12 (100966239): 26S proteasome non-ATPase regulatory subunit 12 [K03035]
  PSMD11 (100950546): 26S proteasome non-ATPase regulatory subunit 11 [K03036]
  PSMD6 (100952591): 26S proteasome non-ATPase regulatory subunit 6 isoform X1 [K03037]
  100955990: 26S proteasome non-ATPase regulatory subunit 7-like [K03038]
  PSMD7 (100951878): 26S proteasome non-ATPase regulatory subunit 7 [K03038]
  PSMD13 (100962652): 26S proteasome non-ATPase regulatory subunit 13 [K03039]
  PSMD4 (100944351): 26S proteasome non-ATPase regulatory subunit 4 isoform X2 [K03029]
  PSMD14 (100941685): 26S proteasome non-ATPase regulatory subunit 14 [K03030]
  PSMD8 (100960187): 26S proteasome non-ATPase regulatory subunit 8 [K03031]
  ADRM1 (100947028): proteasomal ubiquitin receptor ADRM1 [K06691]
  SEM1 (100961050): 26S proteasome complex subunit SEM1 [K10881]
  C5 (100961815): complement C5 isoform X1 [K03994]
  C6 (100965204): complement component C6 [K03995]
  C7 (100948835): complement component C7 [K03996]
  C8A (100963210): complement component C8 alpha chain [K03997]
  C8B (100963531): complement component C8 beta chain isoform X1 [K03998]
  C8G (100950742): complement component C8 gamma chain isoform X1 [K03999]
  C9 (100962993): complement component C9 [K04000]
  100945458: heat shock 70 kDa protein 1 [K03283]
  HSPA6 (100959513): LOW QUALITY PROTEIN: heat shock 70 kDa protein 6 [K03283]
  HSPA8 (100956095): heat shock cognate 71 kDa protein [K03283]
  HSPA1L (100945147): heat shock 70 kDa protein 1-like [K03283]
  100946722: heat shock 70 kDa protein 1 [K03283]
  NOTCH1 (100948116): neurogenic locus notch homolog protein 1 [K02599]
  CAV1 (100948513): caveolin-1 [K06278]
  CAV2 (100961631): caveolin-2 isoform X1 [K12958]
  CAV3 (100960553): caveolin-3 [K12959]
  PIK3CB (100947138): phosphatidylinositol 4,5-bisphosphate 3-kinase catalytic subunit beta isoform [K00922; EC 2.7.1.153]
  PIK3CD (100953367): phosphatidylinositol 4,5-bisphosphate 3-kinase catalytic subunit delta isoform [K00922; EC 2.7.1.153]
  PIK3CA (100954109): phosphatidylinositol 4,5-bisphosphate 3-kinase catalytic subunit alpha isoform [K00922; EC 2.7.1.153]
  PIK3R2 (100956838): phosphatidylinositol 3-kinase regulatory subunit beta isoform X1 [K02649]
  PIK3R3 (100952580): phosphatidylinositol 3-kinase regulatory subunit gamma isoform X2 [K02649]
  PIK3R1 (100949858): phosphatidylinositol 3-kinase regulatory subunit alpha isoform X1 [K02649]
  PRKCD (100951664): protein kinase C delta type isoform X1 [K06068; EC 2.7.11.13]
  CYBB (100951499): cytochrome b-245 heavy chain [K21421; EC 1.-.-.-]
  100958549: cytochrome b-245 light chain [K08009]
  NCF4 (100960840): neutrophil cytosol factor 4 [K08012]
  NCF1 (100946950): neutrophil cytosol factor 1 [K08011]
  NCF2 (100951845): neutrophil cytosol factor 2 isoform X1 [K08010]
  RAC1 (100951369): ras-related C3 botulinum toxin substrate 1 [K04392]
  RAC2 (100957182): ras-related C3 botulinum toxin substrate 2 [K07860]
  MAPK14 (100956269): mitogen-activated protein kinase 14 isoform X1 [K04441; EC 2.7.11.24]
  MAPK13 (100957118): mitogen-activated protein kinase 13 [K04441; EC 2.7.11.24]
  MAPK11 (100963993): mitogen-activated protein kinase 11 isoform X2 [K04441; EC 2.7.11.24]
  MAPK12 (100964304): mitogen-activated protein kinase 12 [K04441; EC 2.7.11.24]
  MAPK9 (100957169): mitogen-activated protein kinase 9 isoform X1 [K04440; EC 2.7.11.24]
  MAPK8 (100967053): mitogen-activated protein kinase 8 isoform X1 [K04440; EC 2.7.11.24]
  MAPK10 (100960275): mitogen-activated protein kinase 10 isoform X1 [K04440; EC 2.7.11.24]
  MAPK1 (100951533): mitogen-activated protein kinase 1 [K04371; EC 2.7.11.24]
  MAPK3 (100957343): mitogen-activated protein kinase 3 [K04371; EC 2.7.11.24]
  CREB1 (100964324): cyclic AMP-responsive element-binding protein 1 isoform X2 [K05870]
  ATF2 (100966891): cyclic AMP-dependent transcription factor ATF-2 [K04450]
  CREB3L4 (100966324): cyclic AMP-responsive element-binding protein 3-like protein 4 [K09048]
  CREB3L2 (100951671): cyclic AMP-responsive element-binding protein 3-like protein 2 [K09048]
  CREB3 (100941510): LOW QUALITY PROTEIN: cyclic AMP-responsive element-binding protein 3 [K09048]
  CREB3L1 (100955062): cyclic AMP-responsive element-binding protein 3-like protein 1 [K09048]
  CREB3L3 (100952085): cyclic AMP-responsive element-binding protein 3-like protein 3 isoform X1 [K09048]
  CREB5 (100952718): cyclic AMP-responsive element-binding protein 5 isoform X1 [K09047]
  ATF6B (100951769): cyclic AMP-dependent transcription factor ATF-6 beta isoform X2 [K09049]
  EGR1 (100961896): early growth response protein 1 [K09203]
  CCL5 (100957034): C-C motif chemokine 5 [K12499]
  IL1A (100961897): interleukin-1 alpha [K04383]
  IL1B (100944877): interleukin-1 beta [K04519]
  IL6 (100949231): LOW QUALITY PROTEIN: interleukin-6 [K05405]
  TNF (100963613): tumor necrosis factor [K03156]
  GSK3B (100952751): glycogen synthase kinase-3 beta [K03083; EC 2.7.11.26]
  CSNK2A1 (100949419): LOW QUALITY PROTEIN: casein kinase II subunit alpha [K03097; EC 2.7.11.1]
  CSNK2A2 (100950929): casein kinase II subunit alpha' isoform X1 [K03097; EC 2.7.11.1]
  KIF5A (100946935): kinesin heavy chain [K10396; EC 5.6.1.3]
  KIF5C (100946006): kinesin heavy chain isoform X1 [K10396; EC 5.6.1.3]
  KIF5B (100957718): kinesin-1 heavy chain [K10396; EC 5.6.1.3]
  KLC4 (100958066): kinesin light chain 4 [K10407]
  KLC2 (100953912): kinesin light chain 2 isoform X2 [K10407]
  KLC3 (100963982): kinesin light chain 3 [K10407]
  KLC1 (100954622): kinesin light chain 1 isoform X9 [K10407]
  100947302: tubulin alpha-1B chain-like [K07374]
  100963795: tubulin alpha-3 chain-like [K07374]
  TUBA8 (100967214): tubulin alpha-8 chain [K07374]
  TUBAL3 (100941549): tubulin alpha chain-like 3 [K07374]
  100963937: LOW QUALITY PROTEIN: tubulin alpha chain-like [K07374]
  100946318: tubulin alpha-1A chain [K07374]
  100954785: tubulin alpha-3 chain-like [K07374]
  TUBA4A (100942888): tubulin alpha-4A chain isoform X1 [K07374]
  100945316: tubulin beta-3 chain [K07375]
  TUBB4A (100944974): tubulin beta-4A chain isoform X10 [K07375]
  100950590: tubulin beta chain-like [K07375]
  TUBB6 (100964834): tubulin beta-6 chain [K07375]
  TUBB4B (105887445): tubulin beta-4B chain [K07375]
  TUBB (100951977): tubulin beta chain [K07375]
  TUBB1 (100941657): tubulin beta-1 chain isoform X2 [K07375]
  TUBB2B (100946820): tubulin beta-2B chain [K07375]

Compounds on the reference map, across all species:
Hydrogen peroxide; Calcium cation; 3',5'-Cyclic AMP; Superoxide; Corticosterone

This pathway is Prion disease - Otolemur garnettii (small-eared galago).
KEGG pathway oga05020
Class: Human Diseases > Neurodegenerative disease

Prion diseases, also termed transmissible spongiform encephalopathies (TSEs), are a group of fatal neurodegenerative diseases that affect humans and a number of other animal species. The etiology of these diseases is thought to be associated with the conversion of a normal protein, PrPC, into an infectious, pathogenic form, PrPSc. The conversion is induced by prion infections (for example, variant Creutzfeldt-Jakob disease (vCJD), iatrogenic CJD, Kuru), mutations (familial CJD, Gerstmann-Straussler-Scheinker syndrome, fatal familial insomnia (FFI)) or unknown factors (sporadic CJD (sCJD)), and is thought to occur after PrPC has reached the plasma membrane or is re-internalized for degradation. The PrPSc form shows greater protease resistance than PrPC and accumulates in affected individuals, often in the form of extracellular plaques. Pathways that may lead to neuronal death comprise oxidative stress, regulated activation of complement, ubiquitin-proteasome and endosomal-lysosomal systems, synaptic alterations and dendritic atrophy, corticosteroid response, and endoplasmic reticulum stress. In addition, the conformational transition could lead to the lost of a beneficial activity of the natively folded protein, PrPC.

Related pathways:
  Oxidative phosphorylation; Proteasome; Calcium signaling pathway; Autophagy - animal; Protein processing in endoplasmic reticulum; Lysosome; Endocytosis; Apoptosis; Notch signaling pathway; Complement and coagulation cascades; TNF signaling pathway
